Organism: Avicennia marina
Source: MapMan bin assignment (PLAZA 5.0)

Genes assigned to this bin (3):
- MSTRG.13815
- MSTRG.20786
- MSTRG.25570

MapMan bin: Solute transport > carrier-mediated transport > MFS superfamily > DHA-1 family > phosphate transporter (PHT5)
Identifier: 24.2.2.2.3
Parent bin: Solute transport > carrier-mediated transport > MFS superfamily > DHA-1 family
